Organism: Oryza brachyantha
Source: MapMan bin assignment (PLAZA 5.0)

Genes assigned to this bin (2):
- OB08G27430
- OB09G21730

MapMan bin: Protein biosynthesis > organelle machinery > mitochondrial ribosome > small ribosomal subunit proteome > component mtRPS16
Identifier: 17.7.1.2.14
Parent bin: Protein biosynthesis > organelle machinery > mitochondrial ribosome > small ribosomal subunit proteome
